A KEGG organism pathway
Organism: Ochotona curzoniae (black-lipped pika) (Eukaryotes > Animals > Mammals > Lagomorpha)
Genes are placed on KEGG's reference pathway by orthology. The organism may not use every step.

## Interactions and regulation (reference wiring, genes placed by orthology)
* Key: -> activation, -| inhibition, => induced expression, =| repressed expression, --- binding, -+- dissociation, ..> indirect effect, -/- lost interaction, ... state change.
* L-Noradrenaline -> ADRB1/ADRB2/ADRB3; ADRA1A/ADRA1B/ADRA1D
* ADRB1/ADRB2/ADRB3 -> GNAS/121161676 [GNAS]
* GNAS/121161676 [GNAS] -> ADCY1 group (ADCY1, ADCY2, ADCY3, ADCY4, ADCY5, ADCY6, ADCY7, ADCY8, ADCY9, 121167840 [ADCY9])
* ADCY1 group -> 3',5'-Cyclic AMP
* 3',5'-Cyclic AMP -> PRKACB/PRKACA/121169193 [PKA]
* PRKACB/PRKACA/121169193 [PKA] ..> VAMP2/121167557 [VAMP2]
* ADRA1A/ADRA1B/ADRA1D -> GNAQ
* GNAQ -> PLCB2 group (PLCB2, PLCB3, PLCB1, PLCB4)
* PLCB2 group -> Diacylglycerol; D-myo-Inositol 1,4,5-trisphosphate
* Diacylglycerol -> PRKCA/PRKCB/PRKCG
* D-myo-Inositol 1,4,5-trisphosphate -> ITPR1/ITPR2
* Acetylcholine -> CHRM3
* CHRM3 -> GNAQ
* Calcium cation -> CALML3 group (CALML3, CALML5, CALML4, CALM1, CALM3, CALM2)
* Calcium cation ..> KCNN4; KCNMA1; AQP5
* CALML3 group -> NOS1
* NOS1 -> Nitric oxide
* Nitric oxide -> GUCY1A1 group (GUCY1A1, GUCY1A2, GUCY1B1, 121163543 [GUCY1B])
* GUCY1A1 group -> 3',5'-Cyclic GMP
* 3',5'-Cyclic GMP -> PRKG1/PRKG2
* PRKG1/PRKG2 -> CD38/BST1
* CD38/BST1 -> Cyclic ADP-ribose
* Cyclic ADP-ribose -> RYR3
* AQP5 ... AQP5

## Genes
* 121168336: alpha-amylase [K01176; EC 3.2.1.1]
* CD38 (121146456): (RefSeq) ADP-ribosyl cyclase/cyclic ADP-ribose hydrolase 1 [K01242; EC 3.2.2.6, 2.4.99.20]
* ATP1A3 (121153569): (RefSeq) sodium/potassium-transporting ATPase subunit alpha-3 isoform X1 [K01539; EC 7.2.2.13]
* ATP1A1 (121168838): (RefSeq) sodium/potassium-transporting ATPase subunit alpha-1 isoform X1 [K01539; EC 7.2.2.13]
* 121171462: sodium/potassium-transporting ATPase subunit alpha-2 isoform X1 [K01539; EC 7.2.2.13]
* 121171480: sodium/potassium-transporting ATPase subunit alpha-4 [K01539; EC 7.2.2.13]
* ATP1B3 (121152610): (RefSeq) sodium/potassium-transporting ATPase subunit beta-3 isoform X1 [K01540]
* ATP1B1 (121161244): (RefSeq) sodium/potassium-transporting ATPase subunit beta-1 [K01540]
* ATP1B4 (121169198): (RefSeq) protein ATP1B4 isoform X1 [K01540]
* ATP1B2 (121169837): (RefSeq) sodium/potassium-transporting ATPase subunit beta-2 [K01540]
* CALML3 (121147970): (RefSeq) calmodulin-like protein 3 [K02183]
* CALML5 (121147978): (RefSeq) calmodulin-like protein 5 [K02183]
* CALML4 (121149239): (RefSeq) LOW QUALITY PROTEIN: calmodulin-like protein 4 [K02183]
* CALM1 (121152907): (RefSeq) calmodulin-1 isoform X1 [K02183]
* CALM3 (121154814): (RefSeq) calmodulin-3 [K02183]
* CALM2 (121164870): (RefSeq) calmodulin-2 [K02183]
* PRKCA (121162506): (RefSeq) protein kinase C alpha type isoform X1 [K02677; EC 2.7.11.13]
* CHRM3 (121147998): muscarinic acetylcholine receptor M3 [K04131]
* ADRA1A (121146550): adrenergic receptor alpha-1A [K04135]
* ADRA1B (121153300): adrenergic receptor alpha-1B [K04136]
* ADRA1D (121157185): adrenergic receptor alpha-1D [K04137]
* ADRB1 (121164134): adrenergic receptor beta-1 [K04141]
* ADRB2 (121151558): adrenergic receptor beta-2 [K04142]
* ADRB3 (121149873): adrenergic receptor beta-3 [K04143]
* PRKACB (121161067): (RefSeq) cAMP-dependent protein kinase catalytic subunit beta isoform X1 [K04345; EC 2.7.11.11]
* PRKACA (121163359): (RefSeq) cAMP-dependent protein kinase catalytic subunit alpha isoform X1 [K04345; EC 2.7.11.11]
* 121169193: cAMP-dependent protein kinase catalytic subunit alpha-like [K04345; EC 2.7.11.11]
* GNAS (121161675): (RefSeq) guanine nucleotide-binding protein G(s) subunit alpha isoforms XLas isoform X1 [K04632]
* 121161676: neuroendocrine secretory protein 55-like [K04632]
* GNAQ (121162037): (RefSeq) guanine nucleotide-binding protein G(q) subunit alpha isoform X1 [K04634]
* KCNMA1 (121153516): potassium large conductance calcium-activated channel subfamily M alpha member 1 [K04936]
* KCNN4 (121153587): potassium intermediate/small conductance calcium-activated channel subfamily N member 4 [K04945]
* ITPR1 (121166067): inositol 1,4,5-triphosphate receptor type 1 [K04958]
* ITPR2 (121161141): inositol 1,4,5-triphosphate receptor type 2 [K04959]
* RYR3 (121148844): ryanodine receptor 3 [K04963]
* TRPV6 (121170831): transient receptor potential cation channel subfamily V member 6 [K04975]
* SLC9A1 (121156075): solute carrier family 9 (sodium/hydrogen exchanger), member 1 [K05742]
* ATP2B3 (121152494): P-type Ca2+ transporter type 2B [K05850; EC 7.2.2.10]
* ATP2B1 (121156958): P-type Ca2+ transporter type 2B [K05850; EC 7.2.2.10]
* ATP2B4 (121159963): P-type Ca2+ transporter type 2B [K05850; EC 7.2.2.10]
* ATP2B2 (121166104): P-type Ca2+ transporter type 2B [K05850; EC 7.2.2.10]
* PLCB2 (121148559): (RefSeq) 1-phosphatidylinositol 4,5-bisphosphate phosphodiesterase beta-2 isoform X1 [K05858; EC 3.1.4.11]
* PLCB3 (121150217): (RefSeq) 1-phosphatidylinositol 4,5-bisphosphate phosphodiesterase beta-3 isoform X1 [K05858; EC 3.1.4.11]
* PLCB1 (121157016): (RefSeq) 1-phosphatidylinositol 4,5-bisphosphate phosphodiesterase beta-1 isoform X1 [K05858; EC 3.1.4.11]
* PLCB4 (121157174): (RefSeq) 1-phosphatidylinositol 4,5-bisphosphate phosphodiesterase beta-4 isoform X1 [K05858; EC 3.1.4.11]
* PRKG1 (121153326): cGMP-dependent protein kinase 1 [K07376; EC 2.7.11.12]
* ADCY1 (121145781): adenylate cyclase 1 [K08041; EC 4.6.1.1]
* ADCY2 (121154425): adenylate cyclase 2 [K08042; EC 4.6.1.1]
* ADCY3 (121164722): adenylate cyclase 3 [K08043; EC 4.6.1.1]
* ADCY4 (121148746): adenylate cyclase 4 [K08044; EC 4.6.1.1]
* ADCY5 (121171163): adenylate cyclase 5 [K08045; EC 4.6.1.1]
* ADCY6 (121155232): adenylate cyclase 6 [K08046; EC 4.6.1.1]
* ADCY7 (121158099): adenylate cyclase 7 [K08047; EC 4.6.1.1]
* ADCY8 (121155949): adenylate cyclase 8 [K08048; EC 4.6.1.1]
* ADCY9 (121151714): adenylate cyclase 9 [K08049; EC 4.6.1.1]
* 121167840: adenylate cyclase 9 [K08049; EC 4.6.1.1]
* AQP5 (121161939): aquaporin-5 [K09867]
* SLC12A2 (121149690): solute carrier family 12 (sodium/potassium/chloride transporter), member 2 [K10951]
* GUCY1A1 (121150418): guanylate cyclase soluble subunit alpha [K12318; EC 4.6.1.2]
* GUCY1A2 (121154080): guanylate cyclase soluble subunit alpha [K12318; EC 4.6.1.2]
* GUCY1B1 (121150419): guanylate cyclase soluble subunit beta [K12319; EC 4.6.1.2]
* 121163543: guanylate cyclase soluble subunit beta [K12319; EC 4.6.1.2]
* LPO (121170239): lactoperoxidase [K12550; EC 1.11.1.7]
* NOS1 (121160806): nitric-oxide synthase, brain [K13240; EC 1.14.13.39]
* 121167557: vesicle-associated membrane protein 2 isoform X1 [K13504]
* VAMP2 (121170131): (RefSeq) vesicle-associated membrane protein 2 isoform X1 [K13504]
* SLC4A2 (121170723): solute carrier family 4 (anion exchanger), member 2 [K13855]
* CST3 (121157033): (RefSeq) cystatin-C [K13899]
* MUC5AC (121150141): (RefSeq) mucin-5AC [K13908]
* MUC5B (121150142): (RefSeq) mucin-5B [K13908]
* 121147359: integumentary mucin C.1-like [K13909]
* LYZ (121157586): (RefSeq) lysozyme C [K13915; EC 3.2.1.17]
* 121167080: lysozyme C [K13915; EC 3.2.1.17]
* CAMP (121165969): cathelicidin antimicrobial peptide [K13916]
* BST1 (121146600): (RefSeq) ADP-ribosyl cyclase/cyclic ADP-ribose hydrolase 2 [K18152; EC 3.2.2.6, 2.4.99.20]
* PRKG2 (121147234): cGMP-dependent protein kinase 2 [K19477; EC 2.7.11.12]
* PRKCB (121151603): classical protein kinase C beta type [K19662; EC 2.7.11.13]
* PRKCG (121154931): classical protein kinase C gamma type [K19663; EC 2.7.11.13]

The pathway described above: Salivary secretion - Ochotona curzoniae (black-lipped pika)
KEGG pathway ocz04970
Class: Organismal Systems > Digestive system

Saliva has manifold functions in maintaining the integrity of the oral tissues, in protecting teeth from caries, in the tasting and ingestion of food, in speech and in the tolerance of tenures, for example. Salivary secretion occurs in response to stimulation by neurotransmitters released from autonomic nerve endings. There are two secretory pathways: protein exocytosis and fluid secretion. Sympathetic stimulation leads to the activation of adenylate cyclase and accumulation of intracellular cAMP. The elevation of cAMP causes the secretion of proteins such as amylase and mucin. In contrast, parasympathetic stimulation activates phospholipase C and causes the elevation of intracellular Ca2+, which leads to fluid secretion; that is, water and ion transport. Ca2+ also induces amylase secretion, but the amount is smaller than that induced by cAMP.
